Tetrahydrofolate biosynthesis in Ophiocordyceps sinensis

Class: Cofactor biosynthesis. Proteins placed by automatic annotation (unreviewed entries).

Sub-pathway: 4-aminobenzoate from chorismate
Step 1 of 2: aminodeoxychorismate synthase (EC 2.6.1.85). Genes: G6O67_003047 (A0A8H4PVM1)
  chorismate + L-glutamine = 4-amino-4-deoxychorismate + L-glutamate [RHEA:11672]

Sub-pathway: 7,8-dihydrofolate from 2-amino-4-hydroxy-6-hydroxymethyl-7,8-dihydropteridine diphosphate and 4-aminobenzoate
Step 1 of 2: dihydropteroate synthase (EC 2.5.1.15); 2-amino-4-hydroxy-6-hydroxymethyldihydropteridine diphosphokinase (EC 2.7.6.3); dihydroneopterin aldolase (EC 4.1.2.25). Genes: G6O67_000687 (A0A8H4PZI5)
  (7,8-dihydropterin-6-yl)methyl diphosphate + 4-aminobenzoate = 7,8-dihydropteroate + diphosphate [RHEA:19949]
  6-hydroxymethyl-7,8-dihydropterin + ATP = (7,8-dihydropterin-6-yl)methyl diphosphate + AMP + H(+) [RHEA:11412]
  7,8-dihydroneopterin = 6-hydroxymethyl-7,8-dihydropterin + glycolaldehyde [RHEA:10540]

Not placed at a step:
Other members. Genes: G6O67_003148 (A0A8H4PVR9)
